ALG2
Organism: Homo sapiens
Evidence: text mining, prediction, high-throughput screens or automatic expansion of pathway diagrams; not curated as such by hand
Identifier: Q9H553
Protein name: Alpha-1,3/1,6-mannosyltransferase ALG2

Text-mined or predicted regulation:
1. PRKCB (Protein kinase C beta type) acts on ALG2 [NetworKIN; PMID 17570479]
2. E2F4 (Transcription factor E2F4) regulates transcription of ALG2 [ARACNe-GTEx, HTRIdb, PAZAR, DoRothEA confidence D; PMID 17531812]
3. Transcription factors without a cited paper, each regulates transcription of ALG2: CTCF, FOXA1, HNF4A, PRDM14, STAT1 [PAZAR, DoRothEA confidence D]; MAX [ENCODE-proximal]